Vitamin B6 metabolism - Methylocystis rosea
KEGG pathway mros00750
Organism: Methylocystis rosea (Prokaryotes > Bacteria > Alphaproteobacteria > Methylocystis)
The steps and any description are KEGG's general ones. This genome's genes are matched to them by orthology.
Class: Metabolism > Metabolism of cofactors and vitamins

Pyridoxal phosphate biosynthesis, erythrose-4P => pyridoxal-P (module M00124, partly present):
Step 1: D-Erythrose 4-phosphate <=> 4-Phospho-D-erythronate. Reaction R01825. No gene is listed for this step.
Step 2: 4-Phospho-D-erythronate <=> 2-Oxo-3-hydroxy-4-phosphobutanoate. Reaction R04210. No gene is listed for this step.
Step 3: 2-Oxo-3-hydroxy-4-phosphobutanoate <=> O-Phospho-4-hydroxy-L-threonine. O-Phospho-4-hydroxy-L-threonine + 2-Oxoglutarate <=> 2-Oxo-3-hydroxy-4-phosphobutanoate + L-Glutamate (R05085, EC 2.6.1.52). Catalysed by phosphoserine aminotransferase: EHO51_13160.
Step 4: O-Phospho-4-hydroxy-L-threonine => 2-Amino-3-oxo-4-phosphonooxybutyrate. O-Phospho-4-hydroxy-L-threonine + NAD+ <=> 2-Amino-3-oxo-4-phosphonooxybutyrate + NADH + H+ (R05681, EC 1.1.1.262). Catalysed by 4-hydroxythreonine-4-phosphate dehydrogenase: pdxA (EHO51_14525).
Step 5: 2-Amino-3-oxo-4-phosphonooxybutyrate => 3-Amino-2-oxopropyl phosphate. 2-Amino-3-oxo-4-phosphonooxybutyrate <=> 3-Amino-2-oxopropyl phosphate + CO2 (R07406, EC 1.1.1.262). Catalysed by 4-hydroxythreonine-4-phosphate dehydrogenase: pdxA.
Step 6: 3-Amino-2-oxopropyl phosphate => Pyridoxine phosphate. 3-Amino-2-oxopropyl phosphate + 1-Deoxy-D-xylulose 5-phosphate <=> Pyridoxine phosphate + Orthophosphate + 2 H2O (R05838, EC 2.6.99.2). Catalysed by pyridoxine 5-phosphate synthase: EHO51_11525.
Step 7: Pyridoxine phosphate => Pyridoxal phosphate. Pyridoxine phosphate + Oxygen <=> Hydrogen peroxide + Pyridoxal phosphate (R00278, EC 1.4.3.5). Catalysed by pyridoxamine 5'-phosphate oxidase: pdxH (EHO51_15105).

Further reactions:
- O-Phospho-4-hydroxy-L-threonine => 4-Hydroxy-L-threonine. O-Phospho-4-hydroxy-L-threonine + H2O <=> 4-Hydroxy-L-threonine + Orthophosphate (R05086, EC 4.2.3.1). Catalysed by threonine synthase: EHO51_02955.
- Pyridoxine <=> Pyridoxal. Pyridoxine + Oxygen <=> Pyridoxal + Hydrogen peroxide (R01711, EC 1.4.3.5). Catalysed by pyridoxamine 5'-phosphate oxidase: pdxH.
- Pyridoxamine phosphate => Pyridoxal phosphate. Pyridoxamine phosphate + H2O + Oxygen <=> Pyridoxal phosphate + Ammonia + Hydrogen peroxide (R00277, EC 1.4.3.5). Catalysed by pyridoxamine 5'-phosphate oxidase: pdxH.
- Pyridoxamine <=> Pyridoxal. Pyridoxamine + H2O + Oxygen <=> Pyridoxal + Ammonia + Hydrogen peroxide (R01710, EC 1.4.3.5). Catalysed by pyridoxamine 5'-phosphate oxidase: pdxH.
